Nitrate reduction (assimilation) in Capronia coronata CBS 617.96

Class: Nitrogen metabolism. Proteins placed by automatic annotation (unreviewed entries).

Member: nitrite reductase [NAD(P)H] (EC 1.7.1.4); nitrite reductase (NADH) (EC 1.7.1.15). Genes: A1O1_08803 (W9XE00)
  NH4(+) + 3 NAD(+) + 2 H2O = nitrite + 3 NADH + 5 H(+) [RHEA:24628]
  NH4(+) + 3 NADP(+) + 2 H2O = nitrite + 3 NADPH + 5 H(+) [RHEA:24632]
